Pathway: Biosynthesis of unsaturated fatty acids - Mesorhizobium japonicum MAFF 303099
KEGG pathway mlo01040
Organism: Mesorhizobium japonicum MAFF 303099 (Prokaryotes > Bacteria > Alphaproteobacteria > Mesorhizobium)
The steps and any description are KEGG's general ones. This genome's genes are matched to them by orthology.
Class: Metabolism > Lipid metabolism

## Reactions
Palmitoyl-CoA => Hexadecanoic acid. Palmitoyl-CoA + H2O <=> CoA + Hexadecanoic acid (R01274, EC 3.1.2.2, 3.1.2.20, 3.1.2.-). Catalysed by acyl-CoA thioesterase I: mlr4347; acyl-CoA thioesterase II: mll4250; acyl-CoA thioesterase: mll2602.
